tryptophan biosynthesis

Organism: Zea mays
Source: MaizeCyc Gramene table (computationally predicted pathway/genome database)

Steps:
1. chorismate + L-glutamine => H+ + anthranilate + L-glutamate + pyruvate (EC 4.1.3.27; ANTHRANSYN-RXN)
   enzyme: GMP synthase (glutamine-hydrolyzing), encoded by GBWI-68091, GBWI-71076, GBWI-72717, GBWI-80407
   enzyme: Anthranilate synthase, encoded by GBWI-87243, GBWI-64398, GBWI-49836, GBWI-49835, GBWI-62019, GBWI-83211, GBWI-87995, GBWI-50195, GBWI-48982, GBWI-78625
2. anthranilate + 5-phospho-α-D-ribose 1-diphosphate => N-(5-phosphoribosyl)-anthranilate + diphosphate (EC 2.4.2.18; PRTRANS-RXN)
   enzyme: Phosphoribosylanthranilate transferase, encoded by GBWI-63491, GBWI-70910
   enzyme: Anthranilate phosphoribosyltransferase, encoded by GBWI-62274, GBWI-52671, GBWI-72937, GBWI-54027, GBWI-72939, GBWI-62277, GBWI-66136
   enzyme: Phosphoglycerate kinase, encoded by GBWI-78575
3. N-(5-phosphoribosyl)-anthranilate => 1-(2-carboxyphenylamino)-1-deoxy-D-ribulose 5-phosphate (EC 5.3.1.24; PRAISOM-RXN)
   enzyme: Phosphoribosylanthranilate isomerase, encoded by GBWI-72468, GBWI-62792
4. H+ + 1-(2-carboxyphenylamino)-1-deoxy-D-ribulose 5-phosphate => (1S,2R)-1-C-(indol-3-yl)glycerol 3-phosphate + CO2 + H2O (EC 4.1.1.48; IGPSYN-RXN)
   enzyme: Indole-3-glycerol-phosphate synthase, encoded by GBWI-49250, GBWI-50214, GBWI-58822
5. (1S,2R)-1-C-(indol-3-yl)glycerol 3-phosphate => indole + D-glyceraldehyde 3-phosphate (EC 4.1.2.8; RXN0-2381)
   enzyme: Tryptophan synthase, encoded by GBWI-68950
6. L-serine + indole => L-tryptophan + H2O (EC 4.2.1.122; RXN0-2382)
   enzyme: Tryptophan synthase, encoded by GBWI-69645, GBWI-49489

Genes (32): GBWI-68091, GBWI-87243, GBWI-64398, GBWI-71076, GBWI-72717, GBWI-49836, GBWI-49835, GBWI-62019, GBWI-83211, GBWI-87995, GBWI-50195, GBWI-80407, GBWI-48982, GBWI-78625, GBWI-63491, GBWI-62274, GBWI-52671, GBWI-72937, GBWI-54027, GBWI-72939, GBWI-78575, GBWI-62277, GBWI-66136, GBWI-70910, GBWI-72468, GBWI-62792, GBWI-49250, GBWI-50214, GBWI-58822, GBWI-68950, GBWI-69645, GBWI-49489

Identifier: TRPSYN-PWY
Pathway class: L-tryptophan Biosynthesis
Linked pathways: L-serine -> serine biosynthesis; L-glutamine -> L-glutamine biosynthesis I; 5-phospho-α-D-ribose 1-diphosphate -> PRPP biosynthesis I
Evidence in the reference record: experimental

Summary (from the reference record of this pathway):
Tryptophan is an essential amino acid. It is synthesized by plants and microbes. The tryptophan biosynthesis pathway in plants is essentially the same as it occurs in microbes[PMID 7640526]. The primary role of the pathway in microbes is to supply tryptophan for protein biosynthesis. In contrast, plants also use the pathway to provide precursors for the synthesis of plant hormone auxin and plant secondary metabolites including glucosinolates and alkaloids. Like its counterpart in microbes, the plant enzyme, anthranilate synthase, catalyzing the first step of the pathway is feed-back regulated by the end product tryptophan[PMID 7972519]. Interestingly, naturally occurring feedback-insensitive anthranilate synthase has been reported in a few plants[PMID 9625706, 16989878]. Expression of the Arabidopsis anthranilate synthase genes is induced by wounding and pathogen infection[PMID 8400875]. The pathway occurs in the chloroplast[PMID 7890741].
